Organism: Shigella dysenteriae Sd197. Proteins placed by automatic annotation (unreviewed entries).

Sub-pathway: formate from pyruvate
Step 1 of 1: formate C-acetyltransferase (EC 2.3.1.54). Genes: tdcE (SDY_3306, Q32BK3), pflB (SDY_2358, Q32E20)
  formate + acetyl-CoA = pyruvate + CoA [RHEA:11844]

Pathway: pyruvate fermentation (fermentation) in Shigella dysenteriae Sd197.
